Organism: Rhizobium pisi. Proteins placed by automatic annotation (unreviewed entries).

Member: ribonucleoside-diphosphate reductase (EC 1.17.4.1). Genes: FHS26_006823 (A0A3R8ZTW3), FHS26_006822 (A0A3R9BDI0)
  a 2'-deoxyribonucleoside 5'-diphosphate + [thioredoxin]-disulfide + H2O = a ribonucleoside 5'-diphosphate + [thioredoxin]-dithiol [RHEA:23252]

Pathway: DNA replication (genetic information processing) in Rhizobium pisi.
